# GlycosylTransferase family GT140

CAZy family.
Activities in Family: CMP-Kdo: Ribosyl α-2,3-Kdo transferase (EC 2.4.99.-);
Mechanism: Retaining e
3D Structure Status: GT-B
Note: Created after Govind et al. 2026 [PMID= 41539565] who demonstrated the transferase activity of the Cryptococcus neoformans H99 protein Cgm1/Goe1, which is a β-galactoside a-(1,4)-mannosyltransferase involved in the biosynthesis of the side chain of its capsular glucuronoxylomannogalactan.

Characterized enzymes:
CMP-Kdo: Ribosyl α-2,3-Kdo transferase (KrkA;NCTC9022_00806), EC 2.4.99.- - Escherichia coli NCTC9022; GenBank VED05356.1; PDB 9YFX, 9YFY, 9YFZ